L-histidine biosynthesis in Massariosphaeria phaeospora

Class: Amino-acid biosynthesis. Proteins placed by automatic annotation (unreviewed entries).

Sub-pathway: L-histidine from 5-phospho-alpha-D-ribose 1-diphosphate
Step 1 of 9: ATP phosphoribosyltransferase (EC 2.4.2.17). Genes: BDV95DRAFT_602277 (A0A7C8ICK4)
  1-(5-phospho-beta-D-ribosyl)-ATP + diphosphate = 5-phospho-alpha-D-ribose 1-diphosphate + ATP [RHEA:18473]
Step 3 of 9: phosphoribosyl-AMP cyclohydrolase (EC 3.5.4.19); phosphoribosyl-ATP diphosphatase (EC 3.6.1.31); histidinol dehydrogenase (EC 1.1.1.23). Genes: BDV95DRAFT_525914 (A0A7C8I250)
  1-(5-phospho-beta-D-ribosyl)-5'-AMP + H2O = 1-(5-phospho-beta-D-ribosyl)-5-[(5-phospho-beta-D-ribosylamino)methylideneamino]imidazole-4-carboxamide [RHEA:20049]
  1-(5-phospho-beta-D-ribosyl)-ATP + H2O = 1-(5-phospho-beta-D-ribosyl)-5'-AMP + diphosphate + H(+) [RHEA:22828]
  L-histidinol + 2 NAD(+) + H2O = L-histidine + 2 NADH + 3 H(+) [RHEA:20641]
Step 4 of 9: 1-(5-phosphoribosyl)-5-[(5-phosphoribosylamino)methylideneamino]imidazole-4-carboxamide isomerase (EC 5.3.1.16). Genes: BDV95DRAFT_504833 (A0A7C8M292)
  1-(5-phospho-beta-D-ribosyl)-5-[(5-phospho-beta-D-ribosylamino)methylideneamino]imidazole-4-carboxamide = 5-[(5-phospho-1-deoxy-D-ribulos-1-ylimino)methylamino]-1-(5-phospho-beta-D-ribosyl)imidazole-4-carboxamide [RHEA:15469]
Step 5 of 9: imidazole glycerol-phosphate synthase (EC 4.3.2.10); glutaminase (EC 3.5.1.2). Genes: BDV95DRAFT_483682 (A0A7C8MFZ4)
  5-[(5-phospho-1-deoxy-D-ribulos-1-ylimino)methylamino]-1-(5-phospho-beta-D-ribosyl)imidazole-4-carboxamide + L-glutamine = D-erythro-1-(imidazol-4-yl)glycerol 3-phosphate + 5-amino-1-(5-phospho-beta-D-ribosyl)imidazole-4-carboxamide + L-glutamate + H(+) [RHEA:24793]
  L-glutamine + H2O = L-glutamate + NH4(+) [RHEA:15889]
Step 6 of 9: imidazoleglycerol-phosphate dehydratase (EC 4.2.1.19). Genes: BDV95DRAFT_504755 (A0A7C8M2Y0)
  D-erythro-1-(imidazol-4-yl)glycerol 3-phosphate = 3-(imidazol-4-yl)-2-oxopropyl phosphate + H2O [RHEA:11040]
Step 8 of 9: histidinol-phosphatase (EC 3.1.3.15). Genes: BDV95DRAFT_481880 (A0A7C8MG63)
  L-histidinol phosphate + H2O = L-histidinol + phosphate [RHEA:14465]
